RNA degradation - Microbacterium azadirachtae
KEGG pathway maza03018
Organism: Microbacterium azadirachtae (Prokaryotes > Bacteria > Actinomycetota > Microbacterium)
The steps and any description are KEGG's general ones. This genome's genes are matched to them by orthology.
Class: Genetic Information Processing > Folding, sorting and degradation

Genes
  NFX31_07275: Rne/Rng family ribonuclease [K08300; EC 3.1.26.12]
  eno (NFX31_11810): phosphopyruvate hydratase [K01689; EC 4.2.1.11]
  NFX31_10420: polyribonucleotide nucleotidyltransferase [K00962; EC 2.7.7.8]
  NFX31_09705: DEAD/DEAH box helicase [K05592; EC 5.6.2.7]
  recQ (NFX31_01885): DNA helicase RecQ [K03654; EC 5.6.2.4]
  rho (NFX31_10905): transcription termination factor Rho [K03628]
  NFX31_10320: ribonuclease J [K12574; EC 3.1.-.-]
  dnaK (NFX31_16155): molecular chaperone DnaK [K04043]
  groL (NFX31_12485): chaperonin GroEL [K04077; EC 5.6.1.7]
  NFX31_12650: RNA degradosome polyphosphate kinase [K00937; EC 2.7.4.1]
  NFX31_17335: CCA tRNA nucleotidyltransferase [K00970; EC 2.7.7.19]
